Clusters of the STRING functional association network
Organism: Paenibacillus lautus

Xylan degradation, and Glycosyl hydrolases family 43: OME96730.1, OME94752.1, OME91418.1, OME91419.1, OME90704.1
Mixed, incl. Glycine metabolic process, and Thiamin diphosphate-binding fold: folD, LpdA, OME96544.1, OME96545.1, OME96546.1, lipB, pdhA, OME96834.1, OME96835.1, lpdA, glyA, gcvH, gcvT, gcvPA, gcvPB, folD-2, OME95277.1, odhA, OME95322.1, OME91472.1, glyA-2, OME90076.1, purU, lipA
Mixed, incl. Glycoside hydrolase, family 27, and Cellulose Binding Domain Type IV: OME96142.1, OME92768.1, OME92769.1, OME92770.1, OME89755.1
Thiamin diphosphate-binding fold, and e3 binding domain: LpdA, OME96544.1, OME96545.1, OME96546.1, lipB, pdhA, OME96834.1, OME96835.1, lpdA, OME95277.1, odhA, OME90076.1, lipA
Mannoside phosphorylase, and Glycosyl hydrolase family 38, C-terminal: OME94634.1, OME94635.1, OME94639.1, OME94766.1, OME92071.1
Mixed, incl. Galactosidase activity, and Glycosyl hydrolases family 43: OME96110.1, OME96948.1, OME96111.1, OME96112.1, OME96113.1, OME96114.1, OME96535.1, OME96539.1, BK123_07470, OME95221.1, OME95222.1, OME95223.1, OME93686.1, OME93983.1, OME93984.1, OME92813.1, OME92814.1, OME92957.1, OME92965.1, OME91450.1, OME90726.1, OME90727.1, OME90728.1, OME90729.1, OME90730.1, OME90734.1, OME90786.1, OME89745.1, OME89754.1, OME89333.1, OME89338.1, OME89339.1, OME88739.1, OME88822.1, BK123_33375
Lysine degradation, and e3 binding domain: LpdA, OME96545.1, OME96546.1, pdhA, OME96835.1, lpdA
Mixed, incl. Glycosyl hydrolases family 43, and Beta-galactosidase jelly roll domain: OME96110.1, OME96948.1, OME96111.1, OME96112.1, OME96113.1, OME96114.1, OME96535.1, OME96539.1, OME95221.1, OME95222.1, OME95223.1, OME93686.1, OME93983.1, OME93984.1, OME91450.1, OME90726.1, OME90727.1, OME90728.1, OME90729.1, OME90730.1, OME90734.1, OME90786.1, OME88822.1, BK123_33375
Mixed, incl. Alpha-L-arabinofuranosidase, C-terminal, and Glycosyl hydrolases family 43: OME96110.1, OME96948.1, OME96111.1, OME96112.1, OME96113.1, OME96114.1, OME96535.1, OME96539.1, OME95221.1, OME95222.1, OME95223.1, OME93686.1, OME91450.1, OME90734.1, OME88822.1
Alpha-L-arabinofuranosidase, and Atrophied bacterial Ig domain: OME96539.1, OME93686.1, OME91450.1, OME90734.1, OME88822.1
Mixed, incl. Alpha-L-arabinofuranosidase C-terminus, and Heme metabolic process: OME96948.1, OME96111.1, OME96112.1, OME96113.1, OME96114.1
Beta-galactosidase jelly roll domain, and Aldose 1-epimerase activity: OME90726.1, OME90727.1, OME90728.1, OME90729.1, OME90730.1
Mixed, incl. Sphingolipid metabolism, and Beta-galactosidase, domain 4: BK123_07470, OME92813.1, OME92814.1, OME92957.1, OME92965.1, OME89745.1, OME89754.1, OME89333.1, OME89338.1, OME89339.1, OME88739.1
Mixed, incl. Beta-galactosidase, domain 4, and Melibiase: BK123_07470, OME92813.1, OME92814.1, OME89338.1, OME89339.1, OME88739.1
Sphingolipid metabolism: OME92957.1, OME92965.1, OME89745.1, OME89754.1, OME89333.1
Mixed, incl. Protein of unknown function DUF2961, and Terpenoid cyclases/protein prenyltransferase alpha-alpha toroid: OME95061.1, OME95063.1, OME95064.1, OME95066.1, OME95067.1, BK123_20470
Mixed, incl. Other glycan degradation, and Fibronectin type III-like domain: OME89809.1, OME89850.1, OME89810.1, OME89811.1, OME89812.1, OME89813.1
Mixed, incl. Glycosyl hydrolases family 16, and Glycoside hydrolase, family 3, active site: OME93721.1, OME93722.1, OME93723.1, OME93732.1, OME93905.1, OME93906.1, OME93971.1, OME91279.1, OME91280.1, OME89621.1, OME89831.1, OME89622.1, OME89623.1, OME89624.1, OME89625.1, OME86451.1, OME86452.1
Mixed, incl. Glycosyl hydrolases family 16, and Glycerophosphodiester phosphodiesterase domain: OME93971.1, OME91279.1, OME89621.1, OME89831.1, OME89622.1, OME89623.1, OME89624.1, OME89625.1, OME86451.1, OME86452.1
Mixed, incl. Glycerophosphodiester phosphodiesterase domain, and Rhodanese-like domain: OME89831.1, OME89622.1, OME89623.1, OME89624.1, OME89625.1
Glycosyl hydrolases family 16, and Membrane lipid metabolic process: OME93971.1, OME91279.1, OME89621.1, OME86451.1, OME86452.1
Mixed, incl. ABC transporter, permease, and Periplasmic binding protein: OME96426.1, rbsK, rbsD, rbsA, rbsC, RbsB, MglC, OME94950.1, OME94951.1, OME94952.1, OME95365.1, OME94953.1, OME95381.1, OME95161.1, rbsA-2, OME95163.1, OME95164.1, OME95165.1, BK123_11445, OME93850.1, OME93851.1, OME93852.1, OME93853.1, OME93854.1, OME93855.1, OME93856.1, OME92794.1, OME92795.1, OME92796.1, OME92797.1, OME92852.1, OME93144.1, OME92853.1, OME92977.1, BK123_14020, OME92980.1, OME92981.1, OME91258.1, OME91259.1, OME90288.1, OME90290.1, OME90291.1, OME90292.1, OME90293.1, rbsK-2, BK123_28275, OME89034.1, rbsK-3, OME88860.1, OME88861.1, OME88862.1, OME88863.1, OME88864.1, OME88865.1, OME88866.1, OME88867.1, OME85309.1
Mixed, incl. Periplasmic binding protein, and ABC transporter, permease: OME96426.1, rbsK, rbsD, rbsA, rbsC, RbsB, MglC, OME94950.1, OME94951.1, OME94952.1, OME95365.1, OME94953.1, OME95381.1, OME95161.1, rbsA-2, OME95163.1, OME95164.1, OME95165.1, OME92852.1, OME93144.1, OME92853.1, OME92977.1, BK123_14020, OME92980.1, OME92981.1, OME91258.1, OME91259.1, OME90288.1, OME90290.1, OME90291.1, OME90292.1, OME90293.1, rbsK-2, BK123_28275, OME89034.1, rbsK-3, OME88860.1, OME88861.1, OME88862.1, OME88863.1, OME88864.1, OME88865.1, OME88866.1, OME88867.1, OME85309.1
Mixed, incl. Periplasmic binding protein, and ABC transporter, permease: OME96426.1, rbsK, rbsD, rbsA, rbsC, RbsB, MglC, OME94950.1, OME94951.1, OME94952.1, OME95365.1, OME94953.1, OME95381.1, OME95161.1, rbsA-2, OME95163.1, OME95164.1, OME95165.1, OME92852.1, OME93144.1, OME92853.1, OME92977.1, BK123_14020, OME92980.1, OME92981.1, OME90288.1, OME90290.1, OME90291.1, OME90292.1, OME90293.1, OME89034.1, rbsK-3, OME88860.1, OME88861.1, OME88862.1, OME88863.1, OME88864.1, OME88865.1, OME88866.1
Mixed, incl. Periplasmic binding protein, and Pentose transmembrane transport: OME96426.1, rbsK, rbsD, rbsA, rbsC, RbsB, MglC, OME94950.1, OME94951.1, OME94952.1, OME95365.1, OME94953.1, OME95381.1, OME95161.1, rbsA-2, OME95163.1, OME95164.1, OME95165.1, OME92852.1, OME93144.1, OME92853.1, OME92977.1, BK123_14020, OME92980.1, OME92981.1, OME90288.1, OME90290.1, OME90291.1, OME90292.1, OME90293.1
Periplasmic binding protein, and ABC transporter, permease: OME96426.1, rbsK, rbsD, rbsA, rbsC, RbsB, OME95381.1, OME95161.1, OME92852.1, OME93144.1, OME92853.1, OME92977.1, BK123_14020, OME92980.1, OME92981.1, OME90288.1, OME90290.1, OME90291.1, OME90292.1, OME90293.1
Mixed, incl. Periplasmic binding protein, and D-ribose metabolic process: OME96426.1, rbsK, rbsD, rbsA, rbsC, RbsB, OME95381.1, OME95161.1, OME92852.1, OME93144.1, OME92853.1, OME92977.1
Periplasmic binding protein, and ABC transporter, permease: rbsA, rbsC, RbsB, OME95381.1, OME95161.1
Periplasmic binding proteins and sugar binding domain of LacI family, and ABC transporter, permease: OME90288.1, OME90290.1, OME90291.1, OME90292.1, OME90293.1
Mixed, incl. Periplasmic binding protein, and Pentose transmembrane transport: MglC, OME94950.1, OME94951.1, OME94952.1, OME95365.1, OME94953.1
Amidine-lyase activity, and ABC transporter, permease: OME88860.1, OME88861.1, OME88862.1, OME88863.1, OME88864.1
ABC transporter substrate-binding protein PnrA-like, and ABC transporter, permease: OME93852.1, OME93853.1, OME93854.1, OME93855.1, OME92794.1, OME92795.1, OME92796.1, OME92797.1
Mixed, incl. Glycerol dehydrogenase, and DhaL domain: OME92371.1, OME90758.1, gldA, OME89031.1, OME89032.1, OME89042.1, OME89043.1
Glycine catabolic process: glyA, gcvH, gcvT, gcvPA, gcvPB
Mixed, incl. Sodium/solute symporter, and Threonine/Serine exporter, ThrE: OME95028.1, OME95030.1, OME95031.1, OME95032.1, OME95033.1, OME95034.1, OME95035.1, OME95036.1, OME95037.1, OME91432.1, OME91433.1, OME91434.1, OME91435.1, OME91436.1, OME91437.1, OME91686.1, OME91438.1, OME91439.1, OME91440.1, OME91441.1
Mixed, incl. Sodium/solute symporter, and Threonine/Serine exporter, ThrE: OME91432.1, OME91433.1, OME91434.1, OME91435.1, OME91436.1, OME91437.1, OME91686.1, OME91438.1, OME91439.1, OME91440.1, OME91441.1
Mixed, incl. Sodium/solute symporter, and 5TMR of 5TMR-LYT: OME91437.1, OME91686.1, OME91438.1, OME91439.1, OME91440.1, OME91441.1
Threonine/Serine exporter, ThrE, and ABC-2 type transporter: OME91432.1, OME91433.1, OME91434.1, OME91435.1, OME91436.1
Mixed, incl. Secondary active monocarboxylate transmembrane transporter activity, and 5TMR of 5TMR-LYT: OME95032.1, OME95033.1, OME95034.1, OME95035.1, OME95036.1, OME95037.1
Import across plasma membrane, and Amino sugar and nucleotide sugar metabolism: OME96089.1, OME96090.1, OME96091.1, PtsP, OME96331.1, PtsP-2, OME96345.1, OME94783.1, OME94784.1, OME94785.1, OME94786.1, OME94787.1, OME94788.1, OME94789.1, OME94790.1, OME94791.1, OME94840.1, hprK, OME95147.1, OME95148.1, OME95186.1, OME95285.1, OME95286.1, OME95287.1, OME92749.1, OME92750.1, OME92987.1, OME92988.1, OME93047.1, nagB, OME93049.1, OME91992.1, OME92138.1, OME91321.1, OME91322.1, OME91323.1, mtlD, OME91406.1, OME91604.1, OME90944.1, OME90945.1, OME90946.1, OME89970.1, OME90014.1, OME89702.1, glmM, glmS, nanE, OME88716.1, OME88524.1, OME88528.1
